Salicylate biosynthesis

Organism: Oryza australiensis
Source: Plant Reactome R-OAU-1119261; GO: salicylic acid biosynthetic process (GO:0009697)

Inferred computationally, by protein orthology, from the curated rice pathway; names of forms and residue numbers follow that pathway's proteins.

Parent pathway: Secondary metabolism

Steps:

Step 1: Phenylalanine ammonia-lyase
L-Phe -> NH3 + trans-cinnamate
Location: cytosol
Enzyme or catalyst: Homologues of phenylalanine ammonia-lyase (LOC_OS04G43760.1), phenylalanine ammonia-lyase activity (EC 4.3.1.24)
Where:
  L-Phe = L-phenylalanine zwitterion
  trans-cinnamate = trans-cinnamic acid
  Homologues of phenylalanine ammonia-lyase (LOC_OS04G43760.1) = any of AuLcomp640_c0_seq2, AuLcomp9251_c0_seq2, AuLcomp640_c0_seq1, AuLcomp9251_c0_seq1
Follows, from another pathway: aromatic amino acid transferase (in Phenylalanine biosynthesis I)
Leads on, in another pathway, to: Trans-cinnamate 4-monooxygenase (in Phenylpropanoid biosynthesis, initial reactions)

Genes (4): AuLcomp640_c0_seq1, AuLcomp640_c0_seq2, AuLcomp9251_c0_seq1, AuLcomp9251_c0_seq2